Thhalv10014613m.g targets
Eutrema salsugineum, PlantRegMap

Method: promoter scan with the factor's binding motif, no further support

Genes with the motif in their promoter (124):
Thhalv10000046m.g, Thhalv10000375m.g, Thhalv10000856m.g, Thhalv10001221m.g, Thhalv10001354m.g, Thhalv10001531m.g, Thhalv10001667m.g, Thhalv10001962m.g, Thhalv10002173m.g, Thhalv10002302m.g, Thhalv10002316m.g, Thhalv10002509m.g, Thhalv10002590m.g, Thhalv10002749m.g, Thhalv10002799m.g, Thhalv10002969m.g, Thhalv10003661m.g, Thhalv10003840m.g, Thhalv10003952m.g, Thhalv10004534m.g, Thhalv10005376m.g, Thhalv10005462m.g, Thhalv10006988m.g, Thhalv10007108m.g, Thhalv10007305m.g,
Thhalv10007354m.g, Thhalv10007381m.g, Thhalv10008337m.g, Thhalv10008405m.g, Thhalv10008610m.g, Thhalv10008978m.g, Thhalv10009208m.g, Thhalv10009215m.g, Thhalv10009359m.g, Thhalv10009385m.g, Thhalv10010594m.g, Thhalv10010704m.g, Thhalv10010940m.g, Thhalv10011059m.g, Thhalv10011121m.g, Thhalv10011123m.g, Thhalv10011332m.g, Thhalv10011911m.g, Thhalv10012375m.g, Thhalv10012450m.g, Thhalv10012624m.g, Thhalv10012973m.g, Thhalv10013080m.g, Thhalv10013147m.g, Thhalv10014082m.g,
Thhalv10014920m.g, Thhalv10015156m.g, Thhalv10015185m.g, Thhalv10015619m.g, Thhalv10015947m.g, Thhalv10016061m.g, Thhalv10016283m.g, Thhalv10016417m.g, Thhalv10016569m.g, Thhalv10016596m.g, Thhalv10016725m.g, Thhalv10017145m.g, Thhalv10017489m.g, Thhalv10017593m.g, Thhalv10017770m.g, Thhalv10018253m.g, Thhalv10018254m.g, Thhalv10018351m.g, Thhalv10018579m.g, Thhalv10018618m.g, Thhalv10019166m.g, Thhalv10019268m.g, Thhalv10019404m.g, Thhalv10019438m.g, Thhalv10019447m.g,
Thhalv10020063m.g, Thhalv10020476m.g, Thhalv10020517m.g, Thhalv10021279m.g, Thhalv10021302m.g, Thhalv10021380m.g, Thhalv10021431m.g, Thhalv10022140m.g, Thhalv10022229m.g, Thhalv10022642m.g, Thhalv10022759m.g, Thhalv10022777m.g, Thhalv10022987m.g, Thhalv10023046m.g, Thhalv10023120m.g, Thhalv10023176m.g, Thhalv10023437m.g, Thhalv10023512m.g, Thhalv10023812m.g, Thhalv10023903m.g, Thhalv10023946m.g, Thhalv10024025m.g, Thhalv10024772m.g, Thhalv10025064m.g, Thhalv10025074m.g,
Thhalv10025076m.g, Thhalv10025232m.g, Thhalv10025765m.g, Thhalv10026318m.g, Thhalv10026335m.g, Thhalv10026582m.g, Thhalv10026619m.g, Thhalv10026863m.g, Thhalv10026941m.g, Thhalv10027193m.g, Thhalv10027466m.g, Thhalv10027538m.g, Thhalv10027586m.g, Thhalv10028027m.g, Thhalv10028441m.g, Thhalv10028543m.g, Thhalv10028814m.g, Thhalv10028961m.g, Thhalv10029221m.g, Thhalv10029286m.g, Thhalv10029298m.g, Thhalv10029447m.g, Thhalv10029485m.g, Thhalv10029524m.g
